A KEGG organism pathway
Organism: Solibaculum mannosilyticum (Prokaryotes > Bacteria > Clostridia > Solibaculum)
Genes are placed on KEGG's reference pathway by orthology. The organism may not use every step.
Only part of this genome's gene assignments is listed here.

## Reactions
  Rutin => Isoquercitrin. Rutin + H2O <=> Isoquercitrin + beta-L-Rhamnose (R13063, EC 3.2.1.40). Catalysed by alpha-L-rhamnosidase: C12CBH8_03750.
  Naringin => Naringenin 7-O-beta-D-glucoside. Naringin + H2O <=> Naringenin 7-O-beta-D-glucoside + beta-L-Rhamnose (R13064, EC 3.2.1.40). Catalysed by alpha-L-rhamnosidase: C12CBH8_03750.

Name of this pathway: Degradation of flavonoids - Solibaculum mannosilyticum
KEGG pathway sman00946
Class: Metabolism > Biosynthesis of other secondary metabolites

Flavonoids are polyphenolic compounds with the C6-C3-C6 skeleton structure. Natural flavonoids, including their O-glycoside and C-glycoside forms, are synthesized as plant secondary metabolites and thus ubiquitously found in foods of plant origin. Because of the potential health benefits of dietary flavonoids, there has been much interest in characterizing the involvement of gut microbiome and identifying key metabolites and their interactions. For example, equol metabolized from soy products is known to have estrogenic activity.
